assimilatory sulfate reduction II

Organism: Anacardium occidentale
Source: CashewCyc enzyme list, placed on PMN pathways by enzyme name (computationally predicted pathway/genome database)

Reaction steps:
1. H+ + sulfate + ATP => adenosine 5'-phosphosulfate + diphosphate (EC 2.7.7.4; SULFATE-ADENYLYLTRANS-RXN)
   enzyme: sulfate adenylyltransferase, encoded by Anaoc.0009s0249, Anaoc.0750s0005, Anaoc.0008s0386, Anaoc.0012s0867, Anaoc.0004s0190
2. adenosine 5'-phosphosulfate + 2 glutathione => 2 H+ + sulfite + AMP + glutathione disulfide (EC 1.8.4.9; 1.8.4.9-RXN)
   enzyme: adenylyl-sulfate reductase (glutathione), encoded by Anaoc.0006s0824, Anaoc.0016s0129
3. sulfite + 6 reduced ferredoxin [iron-sulfur] cluster + 8 H+ => hydrogen sulfide + 6 oxidized ferredoxin [iron-sulfur] cluster + 3 H2O (EC 1.8.7.1; SULFITE-REDUCTASE-FERREDOXIN-RXN)
   enzyme: octaheme sulfite reductase, encoded by Anaoc.0660s0006, Anaoc.0010s0702

Genes (9): Anaoc.0009s0249, Anaoc.0750s0005, Anaoc.0008s0386, Anaoc.0012s0867, Anaoc.0004s0190, Anaoc.0006s0824, Anaoc.0016s0129, Anaoc.0660s0006, Anaoc.0010s0702

Identifier: SULFMETII-PWY
Synonyms: sulfur metabolism; sulfur assimilation
Pathway class: Assimilatory Sulfate Reduction
Linked pathways: adenosine 5'-phosphosulfate -> sulfate activation for sulfonation; hydrogen sulfide -> L-cysteine biosynthesis I
Evidence in the reference record: computational

Summary (from the reference record of this pathway):
Plants serve as nutritional sulfur sources for animals. In higher plants, sulfur metabolism starts with sulfate which is acquired from soil by plant roots. The uptake of sulfate into roots and subsequent transport to leaves are mediated by sulfate transporter(s). Sulfate must be reduced before it can be incorporated into organic compounds. The reduction of sulfate to sulfide involves several intermediates. First, sulfur is activated to APS (adenosine 5'-phosphosulfate). Next, the activated form, APS, enters either the reductive sulfate assimilation pathway involving APS reductase and sulfite reductase, or the sulfation pathway involving APS kinase. The sulfation pathway is a minor pathway for sulfate assimilation. Its product PAPS is used as a sulfuryl donor in sulfotransferase reactions where a sulfate group is added to an oxygen moiety to form a sulfate ester bond. One example is the biosynthesis of glucosinolates. In the reductive assimilation pathway, sulfide is incorporated into cysteine, and later into methionine (L-methionine biosynthesis II (plants)), which are the two major sulfur-containing organic compounds in plants. Interesting points of the pathway enzymes: OAS thiol-lyase (OAS-TL) and serine acetyltransferase (SAT) can form an enzyme complex and the formation of the complex is thought to play an important role in enzyme regulation. In the complex form, SAT activity is high, whereas OAS-TL activity is low. When the complex dissociates, SAT becomes inactive and OAS-TL is more active. The formation of the complex is regulated by the concentration of OAS (O-acetylserine) and sulfide, where OAS triggers the dissociation of the complex and sulfide counteracts the effect of OAS. When sulfur supply is available, the enzyme complex forms and more OAS accumulate by active SAT. OAS is subsequently converted to cysteine by free, unbound OAS-TL which is in excess supply in the cell. When the plant is under deficient sulfur supply, OAS accumulates as a result. OAS triggers the dissociation of the complex and SAT becomes inactive to ensure no additional OAS is generated. Regulation of the pathway: In addition to the above mentioned enzyme regulation mechanism, sulfate assimilation is developmentally regulated. The highest activities of sulfate assimilation enzymes are found in growing tissues including young leaves and root tips where there is a high demand for cysteine and metionine for protein biosynthesis. The pathway is also regulated by supply of the reductants, glutathione for APS reductase and ferredoxin for sulfite reductase. In photosynthetic leaves, photosynthesis is the ultimate source of electrons. In leaves, the activity of sulfite reductase was shown directly linked to circadian phasing. Gene expression of sulfate assimilation enzymes is also found induced by sulfur deficiency conditions, exposure of plants to heavy metals, and oxidative stress. See more in reviews[PMID 16307301].
